EMBL GEMs Gayadomonas joobiniege G7: Valine, leucine, and isoleucine metabolism
Organism: Gayadomonas joobiniege G7
16 reactions and 15 genes.
The model file names no subsystems; reactions are grouped by the subsystem or pathway that their identifiers have in BiGG, VMH, KEGG or MetaCyc, so a group may be only a fragment of its pathway.

- (R)-2,3-Dihydroxy-3-methylbutanoate → 3-Methyl-2-oxobutanoate + H2O in the cytosol. Dihydroxy-acid dehydratase (2,3-dihydroxy-3-methylbutanoate) (EC 4.2.1.9), encoded by WP_017443932.1 or WP_017446173.1.
- 3-Methyl-2-oxobutanoate + Acetyl-CoA + H2O → 3-Carboxy-3-hydroxy-4-methylpentanoate + Coenzyme A + H+ in the cytosol. 2-isopropylmalate synthase (EC 2.3.3.13), encoded by WP_017444864.1 or WP_017444915.1.
- 2-Isopropylmaleate + H2O ⇌ 3-Carboxy-3-hydroxy-4-methylpentanoate in the cytosol. 2-isopropylmalate hydratase (EC 4.2.1.33), encoded by WP_017444912.1 and WP_017444913.1.
- 2-Oxoglutarate + L-Valine ⇌ 3-Methyl-2-oxobutanoate + L-Glutamate in the cytosol. Valine transaminase (EC 2.6.1.6), encoded by WP_017443931.1.
- 3-Methyl-2-oxobutanoate + L-Alanine → Pyruvate + L-Valine in the cytosol. Valine-pyruvate aminotransferase (EC 2.6.1.66), encoded by WP_017445075.1.
- 2-Oxobutanoate + H+ + Pyruvate → (S)-2-Aceto-2-hydroxybutanoate + CO2 in the cytosol. 2-aceto-2-hydroxybutanoate synthase (EC 2.2.1.6), encoded by (WP_017443733.1 and WP_017443734.1) or (WP_017443929.1 and WP_017443930.1).
- (S)-2-Aceto-2-hydroxybutanoate + H+ + Nicotinamide adenine dinucleotide phosphate - reduced ⇌ (R)-2,3-Dihydroxy-3-methylpentanoate + Nicotinamide adenine dinucleotide phosphate in the cytosol. Ketol-acid reductoisomerase (2-Acetolactate) (EC 1.1.1.86), encoded by WP_017446077.1.
- (R)-2,3-Dihydroxy-3-methylpentanoate → (S)-3-Methyl-2-oxopentanoate + H2O in the cytosol. Dihydroxy-acid dehydratase (2,3-dihydroxy-3-methylpentanoate) (EC 4.2.1.9), encoded by WP_017443932.1 or WP_017446173.1.
- 2-Oxoglutarate + L-Isoleucine ⇌ (S)-3-Methyl-2-oxopentanoate + L-Glutamate in the cytosol. Isoleucine transaminase (EC 2.6.1.42), encoded by WP_017443931.1.
- 4-Methyl-2-oxopentanoate + L-Glutamate → 2-Oxoglutarate + L-Leucine in the cytosol. Leucine transaminase (irreversible) (EC 2.6.1.67), encoded by WP_017443931.1.
- H+ + 2 Pyruvate → (S)-2-Acetolactate + CO2 in the cytosol. Acetolactate synthase (EC 2.2.1.6), encoded by (WP_017443733.1 and WP_017443734.1) or (WP_017443929.1 and WP_017443930.1).
- (R)-2,3-Dihydroxy-3-methylbutanoate + Nicotinamide adenine dinucleotide phosphate ⇌ (S)-2-Acetolactate + H+ + Nicotinamide adenine dinucleotide phosphate - reduced in the cytosol. Ketol-acid reductoisomerase (2,3-dihydroxy-3-methylbutanoate) (EC 1.1.1.86), encoded by WP_017446077.1.
- 3-Carboxy-2-hydroxy-4-methylpentanoate + Nicotinamide adenine dinucleotide → 3-Carboxy-4-methyl-2-oxopentanoate + H+ + Nicotinamide adenine dinucleotide - reduced in the cytosol. 3-isopropylmalate dehydrogenase (EC 1.1.1.85), encoded by WP_017444914.1.
- 3-Carboxy-4-methyl-2-oxopentanoate + H+ → 4-Methyl-2-oxopentanoate + CO2 in the cytosol. 2-Oxo-4-methyl-3-carboxypentanoate decarboxylation (EC 1.1.1.85), encoded by WP_017444914.1 (can also be spontaneous).
- 3-Carboxy-2-hydroxy-4-methylpentanoate ⇌ 2-Isopropylmaleate + H2O in the cytosol. 3-isopropylmalate dehydratase (EC 4.2.1.33), encoded by WP_017444912.1 and WP_017444913.1.
- L-Threonine → 2-Oxobutanoate + Ammonium in the cytosol. L-threonine deaminase (EC 4.3.1.19), encoded by WP_017443933.1.

Genes: WP_017443733.1, WP_017443734.1, WP_017443929.1, WP_017443930.1, WP_017443932.1, WP_017446173.1, WP_017443931.1, WP_017444914.1, WP_017444912.1, WP_017444913.1, WP_017444864.1, WP_017444915.1, WP_017446077.1, WP_017443933.1, WP_017445075.1